# Phosphotransferase system (PTS) - Lacticaseibacillus zeae
KEGG pathway lze02060
Organism: Lacticaseibacillus zeae (Prokaryotes > Bacteria > Bacilli > Lacticaseibacillus)
The steps and any description are KEGG's general ones. This genome's genes are matched to them by orthology.
Class: Environmental Information Processing > Membrane transport

Interactions and regulation (reference wiring, genes placed by orthology):
  ptsP activates KG087_08455 [ptsH] by phosphorylation.
  KG087_08455 [ptsH] activates KG087_00605 [scrA]/KG087_01585 [scrA]/KG087_09830 [scrA], KG087_02855 [bglF] group (KG087_02855 [bglF], KG087_05370 [bglF], KG087_10250 [bglF], KG087_12550 [bglF], KG087_12570 [bglF], KG087_14365 [bglF]), the complex of KG087_14605 [lacE]/KG087_14640 [lacE] + KG087_14595 [lacF]/KG087_14630 [lacF], the complex of celB group (celB, KG087_01375 [celB], KG087_01540 [celB], KG087_09690 [celB], KG087_13395 [celB], KG087_14085 [celB]) + KG087_01545 [celA] group (KG087_01545 [celA], KG087_03015 [celA], KG087_10505 [celA], KG087_13370 [celA], KG087_14095 [celA]) + KG087_01550 [celC] group (KG087_01550 [celC], KG087_03025 [celC], KG087_05185 [celC], KG087_09670 [celC], KG087_13365 [celC], KG087_14100 [celC]), KG087_14405 [cmtB]/KG087_14415 [mtlA], the complex of KG087_01485 [manZ]/KG087_13825 [manZ]/KG087_14145 [manZ] + KG087_01480 [manY]/KG087_13830 [manY]/KG087_14150 [manY] + KG087_01490 [manXa]/KG087_13820 [manX]/KG087_14155 [manX], the complex of KG087_13590 [agaV] + KG087_13580 [agaE] + KG087_13585 [agaW] + KG087_13575 [agaF], KG087_13575 [agaF], the complex of KG087_01760 [srlE] + KG087_01750 [srlB]/KG087_04285 [srlB] + KG087_01755 [srlA], the complex of KG087_01515 [gatB] group (KG087_01515 [gatB], KG087_01725 [gatB], KG087_01965 [gatB], KG087_13340 [gatB], KG087_13780 [gatB]) + KG087_01505 [gatC] group (KG087_01505 [gatC], KG087_01730 [gatC], KG087_01960 [gatC], KG087_13775 [gatC]) + KG087_01510 [gatA] group (KG087_01510 [gatA], KG087_01720 [gatA], KG087_01955 [gatA], KG087_12890 [gatA], KG087_13345 [gatA], KG087_13450 [gatA], KG087_13785 [gatA]), KG087_00820 [ulaA] and the complex of KG087_03095 [gatB]/KG087_13445 [gatB] + KG087_03100 [gatC] by phosphorylation.
  The complex of KG087_01485 [manZ]/KG087_13825 [manZ]/KG087_14145 [manZ] + KG087_01480 [manY]/KG087_13830 [manY]/KG087_14150 [manY] + KG087_01490 [manXa]/KG087_13820 [manX]/KG087_14155 [manX] is linked to D-Mannose 6-phosphate (relation type not given).
  KG087_02855 [bglF] group is linked to Arbutin 6-phosphate/Salicin 6-phosphate (relation type not given).
  KG087_00605 [scrA]/KG087_01585 [scrA]/KG087_09830 [scrA] is linked to Sucrose 6-phosphate (relation type not given).
  KG087_13575 [agaF] is linked to D-Galactosamine 6-phosphate (relation type not given).
  The complex of KG087_13590 [agaV] + KG087_13580 [agaE] + KG087_13585 [agaW] + KG087_13575 [agaF] is linked to N-Acetyl-D-galactosamine 6-phosphate (relation type not given).
  The complex of KG087_01515 [gatB] group + KG087_01505 [gatC] group + KG087_01510 [gatA] group is linked to Galactitol 1-phosphate (relation type not given).
  The complex of KG087_01760 [srlE] + KG087_01750 [srlB]/KG087_04285 [srlB] + KG087_01755 [srlA] is linked to Sorbitol 6-phosphate (relation type not given).
  KG087_14405 [cmtB]/KG087_14415 [mtlA] is linked to D-Mannitol 1-phosphate (relation type not given).
  The complex of KG087_14605 [lacE]/KG087_14640 [lacE] + KG087_14595 [lacF]/KG087_14630 [lacF] is linked to Lactose 6'-phosphate (relation type not given).
  The complex of KG087_03095 [gatB]/KG087_13445 [gatB] + KG087_03100 [gatC] is linked to D-Galactose 6-phosphate (relation type not given).
  KG087_00820 [ulaA] is linked to L-Ascorbate 6-phosphate (relation type not given).
  The complex of celB group + KG087_01545 [celA] group + KG087_01550 [celC] group is linked to N,N'-Diacetylchitobiose 6'-phosphate/6-Phospho-beta-D-glucosyl-(1,4)-D-glucose (relation type not given).
  KG087_08455 [ptsH] activates KG087_01445 [fruA] group (KG087_01445 [fruA], KG087_06475 [fruA], KG087_13070 [fruA], KG087_13075 [fruB]) by phosphorylation.
  D-Mannose is linked to the complex of KG087_01485 [manZ]/KG087_13825 [manZ]/KG087_14145 [manZ] + KG087_01480 [manY]/KG087_13830 [manY]/KG087_14150 [manY] + KG087_01490 [manXa]/KG087_13820 [manX]/KG087_14155 [manX] (relation type not given).
  pfkB is linked to beta-D-Fructose 1,6-bisphosphate (relation type not given).
  Sucrose is linked to KG087_00605 [scrA]/KG087_01585 [scrA]/KG087_09830 [scrA] (relation type not given).
  Arbutin/Salicin is linked to KG087_02855 [bglF] group (relation type not given).
  N-Acetyl-D-galactosamine is linked to the complex of KG087_13590 [agaV] + KG087_13580 [agaE] + KG087_13585 [agaW] + KG087_13575 [agaF] (relation type not given).
  D-Galactosamine is linked to KG087_13575 [agaF] (relation type not given).
  Nitrogen is linked to KG087_01440 [ptsN] (relation type not given).
  D-Sorbitol is linked to the complex of KG087_01760 [srlE] + KG087_01750 [srlB]/KG087_04285 [srlB] + KG087_01755 [srlA] (relation type not given).
  Galactitol is linked to the complex of KG087_01515 [gatB] group + KG087_01505 [gatC] group + KG087_01510 [gatA] group (relation type not given).
  Lactose is linked to the complex of KG087_14605 [lacE]/KG087_14640 [lacE] + KG087_14595 [lacF]/KG087_14630 [lacF] (relation type not given).
  Mannitol is linked to KG087_14405 [cmtB]/KG087_14415 [mtlA] (relation type not given).
  Ascorbate is linked to KG087_00820 [ulaA] (relation type not given).
  D-Galactose is linked to the complex of KG087_03095 [gatB]/KG087_13445 [gatB] + KG087_03100 [gatC] (relation type not given).
  Cellobiose/Chitobiose is linked to the complex of celB group + KG087_01545 [celA] group + KG087_01550 [celC] group (relation type not given).

Genes:
  ptsP (KG087_08450): phosphoenolpyruvate--protein phosphotransferase [K08483; EC 2.7.3.9]
  KG087_08455: phosphocarrier protein HPr [K02784]
  KG087_00605: glucose PTS transporter subunit IIA [K02810; EC 2.7.1.211]
  KG087_01585: sucrose-specific PTS transporter subunit IIBC [K02810; EC 2.7.1.211]
  KG087_09830: glucose PTS transporter subunit IIA [K02810; EC 2.7.1.211]
  KG087_02855: glucose PTS transporter subunit IIA [K02757; EC 2.7.1.-]
  KG087_05370: beta-glucoside-specific PTS transporter subunit IIABC [K02757; EC 2.7.1.-]
  KG087_10250: beta-glucoside-specific PTS transporter subunit IIABC [K02757; EC 2.7.1.-]
  KG087_12550: PTS beta-glucoside transporter subunit IIBCA [K02757; EC 2.7.1.-]
  KG087_12570: glucose PTS transporter subunit IIA [K02757; EC 2.7.1.-]
  KG087_14365: PTS transporter subunit EIIC [K02757; EC 2.7.1.-]
  KG087_14405: PTS sugar transporter subunit IIA [K02798; EC 2.7.1.197]
  KG087_14415: PTS mannitol transporter subunit IICBA [K02800; EC 2.7.1.197]
  KG087_14595: PTS lactose/cellobiose transporter subunit IIA [K02786; EC 2.7.1.207]
  KG087_14630: PTS lactose/cellobiose transporter subunit IIA [K02786; EC 2.7.1.207]
  KG087_14605: lactose-specific PTS transporter subunit EIIC [K02788; EC 2.7.1.207]
  KG087_14640: lactose-specific PTS transporter subunit EIIC [K02788; EC 2.7.1.207]
  KG087_01550: PTS lactose/cellobiose transporter subunit IIA [K02759; EC 2.7.1.196, 2.7.1.205]
  KG087_03025: PTS cellobiose transporter subunit IIA [K02759; EC 2.7.1.196, 2.7.1.205]
  KG087_05185: PTS lactose/cellobiose transporter subunit IIA [K02759; EC 2.7.1.196, 2.7.1.205]
  KG087_09670: PTS lactose/cellobiose transporter subunit IIA [K02759; EC 2.7.1.196, 2.7.1.205]
  KG087_13365: PTS lactose/cellobiose transporter subunit IIA [K02759; EC 2.7.1.196, 2.7.1.205]
  KG087_14100: PTS lactose/cellobiose transporter subunit IIA [K02759; EC 2.7.1.196, 2.7.1.205]
  KG087_01545: PTS sugar transporter subunit IIB [K02760; EC 2.7.1.196, 2.7.1.205]
  KG087_03015: PTS cellobiose transporter subunit IIB [K02760; EC 2.7.1.196, 2.7.1.205]
  KG087_10505: PTS sugar transporter subunit IIB [K02760; EC 2.7.1.196, 2.7.1.205]
  KG087_13370: PTS sugar transporter subunit IIB [K02760; EC 2.7.1.196, 2.7.1.205]
  KG087_14095: PTS sugar transporter subunit IIB [K02760; EC 2.7.1.196, 2.7.1.205]
  KG087_01375: PTS sugar transporter subunit IIC [K02761]
  KG087_01540: PTS sugar transporter subunit IIC [K02761]
  celB (KG087_03035): PTS cellobiose transporter subunit IIC [K02761]
  KG087_09690: PTS sugar transporter subunit IIC [K02761]
  KG087_13395: PTS sugar transporter subunit IIC [K02761]
  KG087_14085: PTS sugar transporter subunit IIC [K02761]
  KG087_01490: PTS sugar transporter subunit IIA [K02793; EC 2.7.1.191]
  KG087_13820: PTS sugar transporter subunit IIB [K02794; EC 2.7.1.191]
  KG087_14155: mannose/fructose/sorbose PTS transporter subunit IIA [K02794; EC 2.7.1.191]
  KG087_01480: PTS sugar transporter subunit IIC [K02795]
  KG087_13830: PTS sugar transporter subunit IIC [K02795]
  KG087_14150: PTS mannose/fructose/sorbose transporter subunit IIC [K02795]
  KG087_01485: PTS system mannose/fructose/sorbose family transporter subunit IID [K02796]
  KG087_13825: PTS system mannose/fructose/sorbose family transporter subunit IID [K02796]
  KG087_14145: PTS mannose/fructose/sorbose transporter family subunit IID [K02796]
  KG087_13575: PTS fructose transporter subunit IIA [K02744; EC 2.7.1.-]
  KG087_13590: PTS sugar transporter subunit IIB [K02745; EC 2.7.1.-]
  KG087_13585: PTS sugar transporter subunit IIC [K02746]
  KG087_13580: PTS system mannose/fructose/sorbose family transporter subunit IID [K02747]
  KG087_01750: PTS glucitol/sorbitol transporter subunit IIA [K02781; EC 2.7.1.198]
  KG087_04285: PTS glucitol/sorbitol transporter subunit IIA [K02781; EC 2.7.1.198]
  KG087_01760: PTS glucitol/sorbitol transporter subunit IIB [K02782; EC 2.7.1.198]
  KG087_01755: PTS glucitol/sorbitol transporter subunit IIC [K02783]
  KG087_01510: PTS sugar transporter subunit IIA [K02773; EC 2.7.1.200]
  KG087_01720: PTS sugar transporter subunit IIA [K02773; EC 2.7.1.200]
  KG087_01955: PTS sugar transporter subunit IIA [K02773; EC 2.7.1.200]
  KG087_12890: PTS sugar transporter subunit IIA [K02773; EC 2.7.1.200]
  KG087_13345: PTS sugar transporter subunit IIA [K02773; EC 2.7.1.200]
  KG087_13450: PTS sugar transporter subunit IIA [K02773; EC 2.7.1.200]
  KG087_13785: PTS sugar transporter subunit IIA [K02773; EC 2.7.1.200]
  KG087_01515: PTS sugar transporter subunit IIB [K02774; EC 2.7.1.200]
  KG087_01725: PTS sugar transporter subunit IIB [K02774; EC 2.7.1.200]
  KG087_01965: PTS sugar transporter subunit IIB [K02774; EC 2.7.1.200]
  KG087_13340: PTS sugar transporter subunit IIB [K02774; EC 2.7.1.200]
  KG087_13780: PTS sugar transporter subunit IIB [K02774; EC 2.7.1.200]
  KG087_01505: PTS galactitol transporter subunit IIC [K02775]
  KG087_01730: PTS maltose transporter subunit IIABC [K02775]
  KG087_01960: PTS galactitol transporter subunit IIC [K02775]
  KG087_13775: PTS galactitol transporter subunit IIC [K02775]
  KG087_03095: PTS fructose transporter subunit IIB [K20113; EC 2.7.1.204]
  KG087_13445: PTS sugar transporter subunit IIB [K20113; EC 2.7.1.204]
  KG087_03100: PTS glucitol transporter subunit IIA [K20114]
  KG087_00820: PTS ascorbate transporter subunit IIC [K03475]
  KG087_01445: fructose-specific PTS transporter subunit EIIC [K02770; EC 2.7.1.202]
  KG087_06475: fructose-specific PTS transporter subunit EIIC [K02770; EC 2.7.1.202]
  KG087_13070: fructose-specific PTS transporter subunit EIIC [K02770; EC 2.7.1.202]
  KG087_13075: fructose PTS transporter subunit IIA [K02768; EC 2.7.1.202]
  pfkB (KG087_06480): 1-phosphofructokinase [K00882; EC 2.7.1.56]
  KG087_01440: PTS sugar transporter subunit IIA [K02806; EC 2.7.1.-]
